L-threonine biosynthesis in Photobacterium chitinilyticum

Class: Amino-acid biosynthesis. Proteins placed by automatic annotation (unreviewed entries).

Sub-pathway: L-threonine from L-aspartate
Step 1 of 5: aspartate kinase (EC 2.7.2.4). Genes: lysC (EDI28_25245, A0A444JIC5), EDI28_22585 (A0A444JJH4)
  L-aspartate + ATP = 4-phospho-L-aspartate + ADP [RHEA:23776]
Step 1 of 5: aspartate kinase (EC 2.7.2.4); homoserine dehydrogenase (EC 1.1.1.3). Genes: EDI28_17455 (A0A3S3RZR5), EDI28_18400 (A0A3S3UHP3)
  L-aspartate + ATP = 4-phospho-L-aspartate + ADP [RHEA:23776]
  L-homoserine + NAD(+) = L-aspartate 4-semialdehyde + NADH + H(+) [RHEA:15757]
  L-homoserine + NADP(+) = L-aspartate 4-semialdehyde + NADPH + H(+) [RHEA:15761]
Step 2 of 5: aspartate-semialdehyde dehydrogenase (EC 1.2.1.11). Genes: asd (EDI28_01285, A0A3S3QVA2), asd (EDI28_00870, A0A444JU61)
  L-aspartate 4-semialdehyde + phosphate + NADP(+) = 4-phospho-L-aspartate + NADPH + H(+) [RHEA:24284]
Step 4 of 5: homoserine kinase (EC 2.7.1.39). Genes: thrB (EDI28_18395, A0A3S3QRD6)
  L-homoserine + ATP = O-phospho-L-homoserine + ADP + H(+) [RHEA:13985]
Step 5 of 5: threonine synthase (EC 4.2.3.1). Genes: EDI28_18390 (A0A444JM95)
  O-phospho-L-homoserine + H2O = L-threonine + phosphate [RHEA:10840]
